Glycerol degradation via glycerol kinase pathway in Catagonus wagneri

Class: Polyol metabolism. Proteins placed by automatic annotation (unreviewed entries).

Sub-pathway: sn-glycerol 3-phosphate from glycerol
Step 1 of 1: glycerol kinase (EC 2.7.1.30). Genes: GK5 (A0A8C3WML5)
  glycerol + ATP = sn-glycerol 3-phosphate + ADP + H(+) [RHEA:21644]

Not placed at a step:
Other members. Genes: GK2 (A0A8C3X4J9), ENSCWAG00000021724.1 (A0A8C3YVH9)
